miR-450a (seed UUUGCGA)
Bos taurus, TargetScanHuman 8.0

Members: bta-miR-450a UUUUGCGAUGUGUUCCUAAUAU

Method: default predictions from seed matches in 3' UTRs; a lower score predicts stronger repression; sites lie in this species' sequence aligned to the human 3' UTR, and genes are matched by the human symbol

Cumulative weighted context++ score -0.4 or lower (3):
AMD1, DUSP10, LITAF

Score from -0.4 to -0.2 (2):
CREB1, KANSL1

Score weaker than -0.2, or not scored (3):
SMTNL2, SLC16A3, ZNF385A
